A KEGG organism pathway
Organism: Bordetella genomosp. 8 (Prokaryotes > Bacteria > Betaproteobacteria > Bordetella)
The steps and any description are KEGG's general ones. This genome's genes are matched to them by orthology.

Reactions
* 5-Aminopentanoate <=> 5-Oxopentanoate. 5-Aminopentanoate + 2-Oxoglutarate <=> 5-Oxopentanoate + L-Glutamate (R02274, EC 2.6.1.48). Catalysed by 4-aminobutyrate aminotransferase / (S)-3-amino-2-methylpropionate transaminase / 5-aminovalerate transaminase: CAL12_20025.
* 5-Oxopentanoate <=> Glutarate. 5-Oxopentanoate + NAD+ + H2O <=> Glutarate + NADH + H+ (R02401, EC 1.2.1.20). Catalysed by succinate-semialdehyde dehydrogenase / glutarate-semialdehyde dehydrogenase: CAL12_02560, CAL12_04600, CAL12_07440, gabD (CAL12_12540), CAL12_14530, CAL12_21220, CAL12_27600.
* Glutarate => Glutaryl-CoA. Glutarate + Succinyl-CoA <=> Glutaryl-CoA + Succinate (R13035, EC 2.8.3.-). Catalysed by glutaryl-CoA transferase: CAL12_01760, CAL12_18165.
* Glutaryl-CoA => Crotonoyl-CoA. Glutaryl-CoA + Electron-transferring flavoprotein <=> Crotonoyl-CoA + Reduced electron-transferring flavoprotein + CO2 (R02488, EC 1.3.8.6). Catalysed by glutaryl-CoA dehydrogenase: CAL12_05340.
* Crotonoyl-CoA => (S)-3-Hydroxybutanoyl-CoA. (S)-3-Hydroxybutanoyl-CoA <=> Crotonoyl-CoA + H2O (R03026, EC 4.2.1.17). Catalysed by enoyl-CoA hydratase: CAL12_20525, CAL12_25840.
* Acetoacetyl-CoA => Acetyl-CoA. 2 Acetyl-CoA <=> CoA + Acetoacetyl-CoA (R00238, EC 2.3.1.9). Catalysed by acetyl-CoA C-acetyltransferase: CAL12_00535, CAL12_01425, CAL12_04410, CAL12_08805.
* D-Lysine <=> 6-Amino-2-oxohexanoate (R13034). Catalysed by D-lysine oxidase: CAL12_13910.
* Delta1-Piperideine-2-carboxylate => L-Pipecolate. L-Pipecolate + NADP+ <=> Delta1-Piperideine-2-carboxylate + NADPH + H+ (R02203, EC 1.5.1.21). Catalysed by delta1-piperideine-2-carboxylate reductase: CAL12_20720.
* [Dihydrolipoyllysine-residue succinyltransferase] S-glutaryldihydrolipoyllysine => Glutaryl-CoA. Glutaryl-CoA + Enzyme N6-(dihydrolipoyl)lysine <=> CoA + [Dihydrolipoyllysine-residue succinyltransferase] S-glutaryldihydrolipoyllysine (R02571, EC 2.3.1.61). Catalysed by 2-oxoglutarate dehydrogenase E2 component (dihydrolipoamide succinyltransferase): CAL12_19215.
* Enzyme N6-(dihydrolipoyl)lysine => Enzyme N6-(lipoyl)lysine. Enzyme N6-(dihydrolipoyl)lysine + NAD+ <=> Enzyme N6-(lipoyl)lysine + NADH + H+ (R07618, EC 1.8.1.4). Catalysed by dihydrolipoyl dehydrogenase: CAL12_11695, CAL12_11750, CAL12_19210.
* D-Lysine <=> 6-Amino-2-oxohexanoate. D-Lysine + 2-Oxo acid <=> 6-Amino-2-oxohexanoate + D-Amino acid (R02851, EC 2.6.1.21). Catalysed by D-alanine transaminase: CAL12_26790.
* 4-Trimethylammoniobutanal => 4-Trimethylammoniobutanoate. 4-Trimethylammoniobutanal + NAD+ + H2O <=> 4-Trimethylammoniobutanoate + NADH + H+ (R03283, EC 1.2.1.3). Catalysed by aldehyde dehydrogenase (NAD+): CAL12_00450.

Name of this pathway: Lysine degradation - Bordetella genomosp. 8
KEGG pathway bgv00310
Class: Metabolism > Amino acid metabolism
